Zymosterol biosynthesis in Cercocebus atys

Class: Steroid biosynthesis. Proteins placed by automatic annotation (unreviewed entries).

Sub-pathway: zymosterol from lanosterol
Step 5 of 6: 3beta-hydroxysteroid 3-dehydrogenase (EC 1.1.1.270); 3beta-(or 20alpha)-hydroxysteroid dehydrogenase (EC 1.1.1.210); 17beta-estradiol 17-dehydrogenase (EC 1.1.1.62). Genes: ENSCATG00000030953.1 (A0A2K5LL81)
  a 3beta-hydroxysteroid + NADP(+) = a 3-oxosteroid + NADPH + H(+) [RHEA:34787]
  3-dehydro-4alpha-methylzymosterol + NADPH + H(+) = 4alpha-methylzymosterol + NADP(+) [RHEA:36379]
  5alpha-androstane-3beta,17beta-diol + NADP(+) = 17beta-hydroxy-5alpha-androstan-3-one + NADPH + H(+) [RHEA:16297]
  zymosterone + NADPH + H(+) = zymosterol + NADP(+) [RHEA:33459]
  4alpha-methyl-5alpha-cholest-8-en-3-one + NADPH + H(+) = 4alpha-methyl-5alpha-cholest-8-en-3beta-ol + NADP(+) [RHEA:46832]
  4alpha-methyl-5alpha-cholest-7-en-3beta-ol + NADP(+) = 4alpha-methyl-5alpha-cholest-7-en-3-one + NADPH + H(+) [RHEA:18409]
  5alpha-cholest-8-en-3-one + NADPH + H(+) = 5alpha-cholest-8-en-3beta-ol + NADP(+) [RHEA:46852]
  17beta-estradiol + NADP(+) = estrone + NADPH + H(+) [RHEA:24616]
Step 5 of 6: 3beta-hydroxysteroid 3-dehydrogenase (EC 1.1.1.270); 3beta-(or 20alpha)-hydroxysteroid dehydrogenase (EC 1.1.1.210); 17beta-estradiol 17-dehydrogenase (EC 1.1.1.62). Genes: ENSCATG00000030953.1 (A0A2K5LL59)
  a 3beta-hydroxysteroid + NADP(+) = a 3-oxosteroid + NADPH + H(+) [RHEA:34787]
  3-dehydro-4alpha-methylzymosterol + NADPH + H(+) = 4alpha-methylzymosterol + NADP(+) [RHEA:36379]
  4alpha-methyl-5alpha-cholest-7-en-3beta-ol + NADP(+) = 4alpha-methyl-5alpha-cholest-7-en-3-one + NADPH + H(+) [RHEA:18409]
  5alpha-androstane-3beta,17beta-diol + NADP(+) = 17beta-hydroxy-5alpha-androstan-3-one + NADPH + H(+) [RHEA:16297]
  zymosterone + NADPH + H(+) = zymosterol + NADP(+) [RHEA:33459]
  4alpha-methyl-5alpha-cholest-8-en-3-one + NADPH + H(+) = 4alpha-methyl-5alpha-cholest-8-en-3beta-ol + NADP(+) [RHEA:46832]
  5alpha-cholest-8-en-3-one + NADPH + H(+) = 5alpha-cholest-8-en-3beta-ol + NADP(+) [RHEA:46852]
  17beta-estradiol + NADP(+) = estrone + NADPH + H(+) [RHEA:24616]
